N-acetylneuraminate degradation in Cyclobacterium qasimii

Class: Amino-sugar metabolism. Proteins placed by automatic annotation (unreviewed entries).

Sub-pathway: D-fructose 6-phosphate from N-acetylneuraminate
Step 5 of 5: glucosamine-6-phosphate deaminase (EC 3.5.99.6). Genes: nagB_2 (CQA01_20370, A0A512CBA9)
  alpha-D-glucosamine 6-phosphate + H2O = beta-D-fructose 6-phosphate + NH4(+) [RHEA:12172]
